Organism: Chlorobaculum limnaeum. Proteins placed by automatic annotation (unreviewed entries).

Sub-pathway: FMN from riboflavin (ATP route)
Step 1 of 1: riboflavin kinase (EC 2.7.1.26); FAD synthase (EC 2.7.7.2). Genes: BIU88_01080 (A0A1D8D0C0)
  riboflavin + ATP = FMN + ADP + H(+) [RHEA:14357]
  FMN + ATP + H(+) = FAD + diphosphate [RHEA:17237]

Pathway: FMN biosynthesis (cofactor biosynthesis) in Chlorobaculum limnaeum.
